# Lipid metabolism > lipid A biosynthesis > UDP-N-acetylglucosamine O-acyltransferase (LpxA)

Organism: Citrus clementina
Source: MapMan bin assignment (PLAZA 5.0)

Genes assigned to this bin (1):
- LOC18055628 (probable acyl-[acyl-carrier-protein]--UDP-N-acetylglucosamine O-acyltransferase, mitochondrial)

Identifier: 5.6.1
Parent bin: Lipid metabolism > lipid A biosynthesis
